L-isoleucine biosynthesis in Congregibacter litoralis KT71

Class: Amino-acid biosynthesis. Proteins placed by automatic annotation (unreviewed entries).

Sub-pathway: 2-oxobutanoate from L-threonine
Step 1 of 1: threonine ammonia-lyase (EC 4.3.1.19). Genes: ilvA (KT71_05327, A4ABW9)
  L-threonine = 2-oxobutanoate + NH4(+) [RHEA:22108]

Sub-pathway: L-isoleucine from 2-oxobutanoate
Step 1 of 4: acetolactate synthase (EC 2.2.1.6). Genes: KT71_13035 (A4AC84), KT71_19577 (A4ADT0), KT71_19582 (A4ADT1)
  2 pyruvate + H(+) = (2S)-2-acetolactate + CO2 [RHEA:25249]
Step 2 of 4: ketol-acid reductoisomerase (NADP(+)) (EC 1.1.1.86); ketol-acid reductoisomerase [NAD(P)(+)] (EC 1.1.1.383). Genes: ilvC (KT71_19572, A4ADS9)
  (2R)-2,3-dihydroxy-3-methylbutanoate + NADP(+) = (2S)-2-acetolactate + NADPH + H(+) [RHEA:22068]
  (2R,3R)-2,3-dihydroxy-3-methylpentanoate + NADP(+) = (S)-2-ethyl-2-hydroxy-3-oxobutanoate + NADPH + H(+) [RHEA:13493]
Step 3 of 4: dihydroxy-acid dehydratase (EC 4.2.1.9). Genes: ilvD (KT71_17366, A4A438)
  (2R)-2,3-dihydroxy-3-methylbutanoate = 3-methyl-2-oxobutanoate + H2O [RHEA:24809]
  (2R,3R)-2,3-dihydroxy-3-methylpentanoate = (S)-3-methyl-2-oxopentanoate + H2O [RHEA:27694]
Step 3 of 4: dihydroxy-acid dehydratase (EC 4.2.1.9). Genes: ilvD (KT71_14054, A4A7Q4)
  (2R,3R)-2,3-dihydroxy-3-methylpentanoate = (S)-3-methyl-2-oxopentanoate + H2O [RHEA:27694]
  (2R)-2,3-dihydroxy-3-methylbutanoate = 3-methyl-2-oxobutanoate + H2O [RHEA:24809]
Step 4 of 4: branched-chain-amino-acid transaminase (EC 2.6.1.42). Genes: ilvE (KT71_04450, A4A8Y7)
  L-valine + 2-oxoglutarate = 3-methyl-2-oxobutanoate + L-glutamate [RHEA:24813]
  L-leucine + 2-oxoglutarate = 4-methyl-2-oxopentanoate + L-glutamate [RHEA:18321]
  L-isoleucine + 2-oxoglutarate = (S)-3-methyl-2-oxopentanoate + L-glutamate [RHEA:24801]
